A KEGG organism pathway
Organism: Flavobacterium kingsejongi (Prokaryotes > Bacteria > Bacteroidota > Flavobacterium)
Projected from a reference pathway through KEGG orthologs, so not all of it need apply to this organism.

[Reactions]
  3-Oxoadipyl-CoA => Succinyl-CoA + Acetyl-CoA. Succinyl-CoA + Acetyl-CoA <=> CoA + 3-Oxoadipyl-CoA (R00829, EC 2.3.1.16). Catalysed by acetyl-CoA acyltransferase: FK004_18215.
  3-Hydroxypimeloyl-CoA => 3-Oxopimeloyl-CoA. 3-Hydroxypimeloyl-CoA + NAD+ <=> 3-Oxopimeloyl-CoA + NADH + H+ (R05305, EC 1.1.1.35). Catalysed by 3-hydroxyacyl-CoA dehydrogenase: FK004_18210.
  3-Oxopimeloyl-CoA => Glutaryl-CoA. 3-Oxopimeloyl-CoA + CoA <=> Glutaryl-CoA + Acetyl-CoA (R05586, EC 2.3.1.16). Catalysed by acetyl-CoA acyltransferase: FK004_18215.
  Glutaryl-CoA => Crotonoyl-CoA. Glutaryl-CoA + Electron-transferring flavoprotein <=> Crotonoyl-CoA + Reduced electron-transferring flavoprotein + CO2 (R02488, EC 1.3.8.6). Catalysed by glutaryl-CoA dehydrogenase: FK004_18345, FK004_06995.
  (S)-3-Hydroxybutanoyl-CoA => Acetoacetyl-CoA. (S)-3-Hydroxybutanoyl-CoA + NADP+ <=> Acetoacetyl-CoA + NADPH + H+ (R01976, EC 1.1.1.157). Catalysed by 3-hydroxybutyryl-CoA dehydrogenase: FK004_16220.
  Acetoacetyl-CoA => Acetyl-CoA. 2 Acetyl-CoA <=> CoA + Acetoacetyl-CoA (R00238, EC 2.3.1.16, 2.3.1.9). Catalysed by acetyl-CoA C-acetyltransferase: FK004_15055; acetyl-CoA acyltransferase: FK004_18215.

Name of this pathway: Benzoate degradation - Flavobacterium kingsejongi
KEGG pathway fki00362
Class: Metabolism > Xenobiotics biodegradation and metabolism
